Organism: Rattus norvegicus (translated from human by orthology)
Evidence: text mining, prediction, high-throughput screens or automatic expansion of pathway diagrams; not curated as such by hand

Text-mined or predicted regulation:
Transcription factors without a cited paper, each regulates transcription of [this gene product]: A0A8I5ZMQ8 [ARACNe-GTEx, ENCODE-proximal, PAZAR, DoRothEA confidence D]; A6IHU9, Esr1, Ets1, Fos, Foxa1, Gata3, Tfap2c [PAZAR, DoRothEA confidence D]; E2f4 [ARACNe-GTEx, PAZAR, DoRothEA confidence D]

Target: Mettl2a
Identifier: A0A8I6GDZ5